Organism: Pseudomonas fluorescens SBW25
Source: PFLU216595Cyc 22.5 (computationally predicted pathway/genome database)

Reactions in order:
1. L-serine + acetyl-CoA => O-acetyl-L-serine + coenzyme A (EC 2.3.1.30)
   enzyme: serine acetyltransferase, encoded by PFLU_RS22660, cysE (PFLU_RS24865), PFLU_RS01225
2. O-acetyl-L-serine + hydrogen sulfide => H+ + L-cysteine + acetate (EC 2.5.1.47)
   enzyme: cysteine synthase, encoded by PFLU_RS22655, PFLU_RS06580
   enzyme: cysteine synthase A, encoded by cysK (PFLU_RS07585)
   enzyme: cysteine synthase B, encoded by PFLU_RS22105

Genes (7): PFLU_RS22660, cysE, PFLU_RS01225, PFLU_RS22655, cysK, PFLU_RS06580, PFLU_RS22105

The pathway described above is: L-cysteine biosynthesis I

Identifier: CYSTSYN-PWY
Pathway class: L-cysteine Biosynthesis
Part of: superpathway of sulfate assimilation and cysteine biosynthesis
Linked pathways: L-serine -> L-serine biosynthesis
Evidence: computational
